Organism: Spirodela polyrhiza
Source: MapMan bin assignment (MapMan store resource 545)

Genes assigned to this bin (2):
- spipo16g0004600
- spipo1g0089000

MapMan bin: Protein biosynthesis > ribosome biogenesis > small ribosomal subunit (SSU) > SSU proteome > component uS10
Identifier: 17.1.3.1.14
Parent bin: Protein biosynthesis > ribosome biogenesis > small ribosomal subunit (SSU) > SSU proteome
